Lysine biosynthesis - Novosphingobium capsulatum
KEGG pathway ncp00300
Organism: Novosphingobium capsulatum (Prokaryotes > Bacteria > Alphaproteobacteria > Novosphingobium)
The steps and any description are KEGG's general ones. This genome's genes are matched to them by orthology.
Only part of this genome's gene assignments is listed here.
Class: Metabolism > Amino acid metabolism

Lysine biosynthesis, succinyl-DAP pathway, aspartate => lysine (module M00016, complete in this genome):
(1) L-Aspartate => 4-Phospho-L-aspartate. ATP + L-Aspartate <=> ADP + 4-Phospho-L-aspartate (R00480, EC 2.7.2.4). Catalysed by aspartate kinase: U0041_05545.
(2) 4-Phospho-L-aspartate => L-Aspartate 4-semialdehyde. Reaction R02291.
(3) L-Aspartate 4-semialdehyde => (2S,4S)-4-Hydroxy-2,3,4,5-tetrahydrodipicolinate. Reaction R10147.
(4) (2S,4S)-4-Hydroxy-2,3,4,5-tetrahydrodipicolinate => 2,3,4,5-Tetrahydrodipicolinate. 2,3,4,5-Tetrahydrodipicolinate + NAD+ + H2O <=> (2S,4S)-4-Hydroxy-2,3,4,5-tetrahydrodipicolinate + NADH + H+ (R04198, EC 1.17.1.8). Catalysed by 4-hydroxy-tetrahydrodipicolinate reductase: dapB (U0041_03445). Alternatively: 2,3,4,5-Tetrahydrodipicolinate + NADP+ + H2O <=> (2S,4S)-4-Hydroxy-2,3,4,5-tetrahydrodipicolinate + NADPH + H+ (R04199, EC 1.17.1.8). Catalysed by 4-hydroxy-tetrahydrodipicolinate reductase: dapB.
(5) 2,3,4,5-Tetrahydrodipicolinate => N-Succinyl-2-L-amino-6-oxoheptanedioate. Succinyl-CoA + 2,3,4,5-Tetrahydrodipicolinate + H2O <=> CoA + N-Succinyl-2-L-amino-6-oxoheptanedioate (R04365, EC 2.3.1.117). Catalysed by 2,3,4,5-tetrahydropyridine-2,6-dicarboxylate N-succinyltransferase: dapD (U0041_12425).
(6) N-Succinyl-2-L-amino-6-oxoheptanedioate <=> N-Succinyl-LL-2,6-diaminoheptanedioate. N-Succinyl-LL-2,6-diaminoheptanedioate + 2-Oxoglutarate <=> N-Succinyl-2-L-amino-6-oxoheptanedioate + L-Glutamate (R04475, EC 2.6.1.17). Catalysed by acetylornithine/N-succinyldiaminopimelate aminotransferase: U0041_17245.
(7) N-Succinyl-LL-2,6-diaminoheptanedioate => LL-2,6-Diaminoheptanedioate. N-Succinyl-LL-2,6-diaminoheptanedioate + H2O <=> Succinate + LL-2,6-Diaminoheptanedioate (R02734, EC 3.5.1.18). Catalysed by succinyl-diaminopimelate desuccinylase: dapE (U0041_01055).
(8) LL-2,6-Diaminoheptanedioate <=> meso-2,6-Diaminoheptanedioate (R02735, EC 5.1.1.7). Catalysed by diaminopimelate epimerase: dapF (U0041_16130).
(9) meso-2,6-Diaminoheptanedioate => L-Lysine. Reaction R00451.

Further reactions:
- UDP-N-acetylmuramoyl-L-alanyl-gamma-D-glutamyl-meso-2,6-diaminopimelate => UDP-N-acetylmuramoyl-L-alanyl-D-glutamyl-6-carboxy-L-lysyl-D-alanyl-D-alanine. ATP + UDP-N-acetylmuramoyl-L-alanyl-gamma-D-glutamyl-meso-2,6-diaminopimelate + D-Alanyl-D-alanine <=> ADP + Orthophosphate + UDP-N-acetylmuramoyl-L-alanyl-D-glutamyl-6-carboxy-L-lysyl-D-alanyl-D-alanine (R04617, EC 6.3.2.10). Catalysed by UDP-N-acetylmuramoyl-tripeptide--D-alanyl-D-alanine ligase: murF (U0041_07510).

Modules complete in this genome:
- Lysine biosynthesis, succinyl-DAP pathway, aspartate => lysine (M00016)
